Organism: Punica granatum
Source: MapMan bin assignment (PLAZA 5.0)

Genes assigned to this bin (1):
- PGR031G1979

MapMan bin: Photosynthesis > photophosphorylation > cytochrome b6/f complex > assembly > CCS cytochrome f/c6 maturation system (system II) > assembly factor (Ccs5/CcdA)
Identifier: 1.1.2.9.2.3
Parent bin: Photosynthesis > photophosphorylation > cytochrome b6/f complex > assembly > CCS cytochrome f/c6 maturation system (system II)
